MapMan bin: Carbohydrate metabolism > plastidial glycolysis > glyceraldehyde 3-phosphate dehydrogenase
Species: Secale cereale
Database: MapMan bin assignment (PLAZA 5.0)
Identifier: 3.12.4
Parent bin: Carbohydrate metabolism > plastidial glycolysis

Genes assigned to this bin (2):
- GWHGASIY031504
- GWHGASIY041439
